MapMan bin: RNA processing > RNA surveillance > exosome complex > EXO9 core complex > component CSL4
Species: Capsicum annuum
Database: MapMan bin assignment (PLAZA 5.0)
Identifier: 16.4.1.1.8
Parent bin: RNA processing > RNA surveillance > exosome complex > EXO9 core complex

Genes assigned to this bin (1):
- CAN.G1311.4
